Spermidine biosynthesis in Chryseobacterium oncorhynchi

Class: Amine and polyamine biosynthesis. Proteins placed by automatic annotation (unreviewed entries).

Sub-pathway: spermidine from putrescine
Step 1 of 1: spermidine synthase (EC 2.5.1.16). Genes: speE (C1638_013360, A0A316WTT2)
  S-adenosyl 3-(methylsulfanyl)propylamine + putrescine = S-methyl-5'-thioadenosine + spermidine + H(+) [RHEA:12721]
